Polypeptide chain elongation in Consotaella salsifontis

Class: Protein biosynthesis. Proteins placed by automatic annotation (unreviewed entries).

Other members. Genes: efp (SAMN05428963_11829, A0A1T4T3D9)
